Organism: Brenneria rubrifaciens. Proteins placed by automatic annotation (unreviewed entries).

Member: galactokinase (EC 2.7.1.6). Genes: galK (EH207_12400, A0A4V1F9Z1)
  alpha-D-galactose + ATP = alpha-D-galactose 1-phosphate + ADP + H(+) [RHEA:13553]
Member: UDP-glucose--hexose-1-phosphate uridylyltransferase (EC 2.7.7.12). Genes: galT (EH207_12405, A0A4P8R0T1)
  alpha-D-galactose 1-phosphate + UDP-alpha-D-glucose = alpha-D-glucose 1-phosphate + UDP-alpha-D-galactose [RHEA:13989]
Member: UDP-glucose 4-epimerase (EC 5.1.3.2). Genes: galE (EH207_05725, A0A4P8QM96)
  UDP-alpha-D-glucose = UDP-alpha-D-galactose [RHEA:22168]

Pathway: galactose metabolism (carbohydrate metabolism) in Brenneria rubrifaciens.
